Protein biosynthesis > translation initiation > Pre-Initiation Complex (PIC) module > eIF1 PIC assembly factor activity > assembly factor (eIF1)
Phyllostachys edulis, MapMan bin assignment (PLAZA 5.0)

Identifier: 17.4.1.1.1
Parent bin: Protein biosynthesis > translation initiation > Pre-Initiation Complex (PIC) module > eIF1 PIC assembly factor activity

Genes assigned to this bin (7):
PH02Gene38110, PH02Gene28618, PH02Gene43929, PH02Gene03899, PH02Gene32113, PH02Gene39453, PH02Gene01870
